Pathway: Aminobenzoate degradation - Lysinibacillus fusiformis
KEGG pathway lfu00627
Organism: Lysinibacillus fusiformis (Prokaryotes > Bacteria > Bacilli > Lysinibacillus)
Projected from a reference pathway through KEGG orthologs, so not all of it need apply to this organism.
Class: Metabolism > Xenobiotics biodegradation and metabolism

Reactions
Benzoyl phosphate => Benzoate. Benzoyl phosphate + H2O <=> Benzoate + Orthophosphate (R01421, EC 3.6.1.7). Catalysed by acylphosphatase: HR49_12655.
Benzamide => Benzoate. Benzamide + H2O <=> Benzoate + Ammonia (R05590, EC 3.5.1.4). Catalysed by amidase: HR49_04900.
